A KEGG organism pathway
Organism: Legionella oakridgensis (Prokaryotes > Bacteria > other Gammaproteobacteria > Legionella)
Derived from the reference map by orthology, which does not show that the pathway is active here.

[Reactions]
L-Formylkynurenine => L-Kynurenine. L-Formylkynurenine + H2O <=> Formate + L-Kynurenine (R01959, EC 3.5.1.9). Catalysed by arylformamidase: Loa_00303.
Formylanthranilate => Anthranilate. Formylanthranilate + H2O <=> Formate + Anthranilate (R00988, EC 3.5.1.9). Catalysed by arylformamidase: Loa_00303.
3-Hydroxykynurenamine => 4,8-Dihydroxyquinoline. 3-Hydroxykynurenamine + Oxygen <=> 4,8-Dihydroxyquinoline + Ammonia + Hydrogen peroxide (R04907, EC 1.4.3.4). Catalysed by monoamine oxidase: Loa_00117.
2-Oxoadipate => Glutaryl-CoA. 2-Oxoadipate + CoA + NAD+ <=> Glutaryl-CoA + CO2 + NADH + H+ (R01933, EC 1.2.1.-). Catalysed by dihydrolipoyl dehydrogenase: Loa_02511, Loa_01811; 2-oxoglutarate dehydrogenase E2 component (dihydrolipoamide succinyltransferase): sucB (Loa_00538).
Glutaryl-CoA => Crotonoyl-CoA. Glutaryl-CoA + Electron-transferring flavoprotein <=> Crotonoyl-CoA + Reduced electron-transferring flavoprotein + CO2 (R02488, EC 1.3.8.6). Catalysed by glutaryl-CoA dehydrogenase: Loa_00612.
Crotonoyl-CoA => (S)-3-Hydroxybutanoyl-CoA. (S)-3-Hydroxybutanoyl-CoA <=> Crotonoyl-CoA + H2O (R03026, EC 4.2.1.17). Catalysed by 3-hydroxyacyl-CoA dehydrogenase / enoyl-CoA hydratase / 3-hydroxybutyryl-CoA epimerase: fadB (Loa_01510).
(S)-3-Hydroxybutanoyl-CoA => Acetoacetyl-CoA. (S)-3-Hydroxybutanoyl-CoA + NAD+ <=> Acetoacetyl-CoA + NADH + H+ (R01975, EC 1.1.1.35). Catalysed by 3-hydroxyacyl-CoA dehydrogenase / enoyl-CoA hydratase / 3-hydroxybutyryl-CoA epimerase: fadB.
Acetoacetyl-CoA => Acetyl-CoA. 2 Acetyl-CoA <=> CoA + Acetoacetyl-CoA (R00238, EC 2.3.1.9). Catalysed by acetyl-CoA C-acetyltransferase: fadA (Loa_01509), Loa_02213.
5-Hydroxy-N-formylkynurenine => 5-Hydroxykynurenine. 5-Hydroxy-N-formylkynurenine + H2O <=> 5-Hydroxykynurenine + Formate (R04911, EC 3.5.1.9). Catalysed by arylformamidase: Loa_00303.
5-Hydroxykynurenamine => 4,6-Dihydroxyquinoline. 5-Hydroxykynurenamine + H2O + Oxygen <=> 4,6-Dihydroxyquinoline + Ammonia + Hydrogen peroxide + H2O (R04908, EC 1.4.3.4). Catalysed by monoamine oxidase: Loa_00117.
Serotonin => 5-Hydroxyindoleacetaldehyde. Serotonin + H2O + Oxygen <=> 5-Hydroxyindoleacetaldehyde + Ammonia + Hydrogen peroxide (R02908, EC 1.4.3.4). Catalysed by monoamine oxidase: Loa_00117.
Tryptamine => Indole-3-acetaldehyde. Tryptamine + H2O + Oxygen <=> Indole-3-acetaldehyde + Ammonia + Hydrogen peroxide (R02173, EC 1.4.3.4). Catalysed by monoamine oxidase: Loa_00117.

This pathway is Tryptophan metabolism - Legionella oakridgensis.
KEGG pathway lok00380
Class: Metabolism > Amino acid metabolism
